Photosynthesis > photophosphorylation > photosystem I > PS-I complex > component PsaC
Olea europaea, MapMan bin assignment (PLAZA 5.0)

Identifier: 1.1.4.2.3
Parent bin: Photosynthesis > photophosphorylation > photosystem I > PS-I complex

Genes assigned to this bin (1):
- Oeu043656.1
